# Protein export - Pseudoalteromonas aliena
KEGG pathway paln03060
Organism: Pseudoalteromonas aliena (Prokaryotes > Bacteria > other Gammaproteobacteria > Pseudoalteromonas)
Genes are placed on KEGG's reference pathway by orthology. The organism may not use every step.
Only part of this genome's gene assignments is listed here.
Class: Genetic Information Processing > Folding, sorting and degradation

[Genes]
  ffs (B0W48_13645): signal recognition particle 4.5S RNA [K01983]
  B0W48_06575: preprotein translocase subunit SecA [K03070; EC 7.4.2.8]
  B0W48_06875: preprotein translocase subunit SecY [K03076]
  B0W48_12115: S26 family signal peptidase [K03100; EC 3.4.21.89]
  B0W48_17705: signal peptidase I [K03100; EC 3.4.21.89]
  B0W48_20055: signal peptidase II [K03101; EC 3.4.23.36]
  B0W48_19880: signal recognition particle protein [K03106; EC 3.6.5.4]
